# Citrate cycle (TCA cycle) - Nitrosococcus wardiae
KEGG pathway nwr00020
Organism: Nitrosococcus wardiae (Prokaryotes > Bacteria > other Gammaproteobacteria > Nitrosococcus)
Derived from the reference map by orthology, which does not show that the pathway is active here.
Class: Metabolism > Carbohydrate metabolism

The citrate cycle (TCA cycle, Krebs cycle) is an important aerobic pathway for the final steps of the oxidation of carbohydrates and fatty acids. The cycle starts with acetyl-CoA, the activated form of acetate, derived from glycolysis and pyruvate oxidation for carbohydrates and from beta oxidation of fatty acids. The two-carbon acetyl group in acetyl-CoA is transferred to the four-carbon compound of oxaloacetate to form the six-carbon compound of citrate. In a series of reactions two carbons in citrate are oxidized to CO2 and the reaction pathway supplies NADH for use in the oxidative phosphorylation and other metabolic processes. The pathway also supplies important precursor metabolites including 2-oxoglutarate. At the end of the cycle the remaining four-carbon part is transformed back to oxaloacetate. According to the genome sequence data, many organisms seem to lack genes for the full cycle, but contain genes for specific segments.

## Citrate cycle (TCA cycle, Krebs cycle) (module M00009, complete in this genome)
1. Acetyl-CoA + Oxaloacetate <=> Citrate. Citrate + CoA <=> Acetyl-CoA + H2O + Oxaloacetate (R00351, EC 2.3.3.1). Catalysed by citrate synthase: E3U44_16250, E3U44_01305.
2. Citrate <=> Isocitrate. Citrate <=> cis-Aconitate + H2O (R01325, EC 4.2.1.3). Catalysed by aconitate hydratase: E3U44_15870; aconitate hydratase 2 / 2-methylisocitrate dehydratase: acnB (E3U44_11255). Then: Isocitrate <=> cis-Aconitate + H2O (R01900, EC 4.2.1.3). Catalysed by aconitate hydratase: E3U44_15870; aconitate hydratase 2 / 2-methylisocitrate dehydratase: acnB. Alternatively: Citrate <=> Isocitrate (R01324, EC 4.2.1.3). Catalysed by aconitate hydratase: E3U44_15870; aconitate hydratase 2 / 2-methylisocitrate dehydratase: acnB.
3. Isocitrate => 2-Oxoglutarate. Isocitrate + NADP+ <=> Oxalosuccinate + NADPH + H+ (R01899, EC 1.1.1.42). Catalysed by isocitrate dehydrogenase: E3U44_09910. Then: Oxalosuccinate <=> 2-Oxoglutarate + CO2 (R00268, EC 1.1.1.42). Catalysed by isocitrate dehydrogenase: E3U44_09910. Alternatively: Isocitrate + NADP+ <=> 2-Oxoglutarate + CO2 + NADPH + H+ (R00267, EC 1.1.1.42). Catalysed by isocitrate dehydrogenase: E3U44_09910.
4. 2-Oxoglutarate + Enzyme N6-(lipoyl)lysine => [Dihydrolipoyllysine-residue succinyltransferase] S-succinyldihydrolipoyllysine. 2-Oxoglutarate + Thiamin diphosphate <=> 3-Carboxy-1-hydroxypropyl-ThPP + CO2 (R00621, EC 1.2.4.2). Catalysed by 2-oxoglutarate dehydrogenase E1 component: E3U44_03635. Then: 3-Carboxy-1-hydroxypropyl-ThPP + Enzyme N6-(lipoyl)lysine <=> [Dihydrolipoyllysine-residue succinyltransferase] S-succinyldihydrolipoyllysine + Thiamin diphosphate (R03316, EC 1.2.4.2). Catalysed by 2-oxoglutarate dehydrogenase E1 component: E3U44_03635. Alternatively: 2-Oxoglutarate + Enzyme N6-(lipoyl)lysine <=> [Dihydrolipoyllysine-residue succinyltransferase] S-succinyldihydrolipoyllysine + CO2 (R01700, EC 1.2.4.2). Catalysed by 2-oxoglutarate dehydrogenase E1 component: E3U44_03635.
5. [Dihydrolipoyllysine-residue succinyltransferase] S-succinyldihydrolipoyllysine <=> Succinyl-CoA + Enzyme N6-(dihydrolipoyl)lysine. Succinyl-CoA + Enzyme N6-(dihydrolipoyl)lysine <=> CoA + [Dihydrolipoyllysine-residue succinyltransferase] S-succinyldihydrolipoyllysine (R02570, EC 2.3.1.61). Catalysed by 2-oxoglutarate dehydrogenase E2 component (dihydrolipoamide succinyltransferase): odhB (E3U44_03630).
6. Enzyme N6-(dihydrolipoyl)lysine <=> Enzyme N6-(lipoyl)lysine. Enzyme N6-(dihydrolipoyl)lysine + NAD+ <=> Enzyme N6-(lipoyl)lysine + NADH + H+ (R07618, EC 1.8.1.4). Catalysed by dihydrolipoyl dehydrogenase: lpdA (E3U44_11640), E3U44_11230, lpdA (E3U44_03625).
7. Succinyl-CoA <=> Succinate. ATP + Succinate + CoA <=> ADP + Orthophosphate + Succinyl-CoA (R00405, EC 6.2.1.5). Catalysed by succinyl-CoA synthetase alpha subunit: sucD (E3U44_01260); succinyl-CoA synthetase beta subunit: sucC (E3U44_01265).
8. Succinate <=> Fumarate. Quinone + Succinate <=> Hydroquinone + Fumarate (R02164, EC 1.3.5.1). Catalysed by succinate dehydrogenase flavoprotein subunit: sdhA (E3U44_00755); succinate dehydrogenase iron-sulfur subunit: E3U44_00750; succinate dehydrogenase cytochrome b subunit: sdhC (E3U44_00765); succinate dehydrogenase membrane anchor subunit: sdhD (E3U44_00760).
9. Fumarate <=> (S)-Malate. (S)-Malate <=> Fumarate + H2O (R01082, EC 4.2.1.2). Catalysed by fumarate hydratase, class II: fumC (E3U44_13580).
10. (S)-Malate <=> Oxaloacetate. (S)-Malate + NAD+ <=> Oxaloacetate + NADH + H+ (R00342, EC 1.1.1.37). Catalysed by malate dehydrogenase: mdh (E3U44_06050).

## Pyruvate oxidation, pyruvate => acetyl-CoA (module M00307, complete in this genome)
1. Pyruvate + Thiamin diphosphate => 2-(alpha-Hydroxyethyl)thiamine diphosphate. Pyruvate + Thiamin diphosphate <=> 2-(alpha-Hydroxyethyl)thiamine diphosphate + CO2 (R00014, EC 1.2.4.1). Catalysed by pyruvate dehydrogenase E1 component subunit alpha: pdhA (E3U44_14380), pdhA (E3U44_11220); pyruvate dehydrogenase E1 component subunit beta: E3U44_14375, E3U44_11225; pyruvate dehydrogenase E1 component: aceE (E3U44_11630).
2. 2-(alpha-Hydroxyethyl)thiamine diphosphate + Enzyme N6-(lipoyl)lysine <=> [Dihydrolipoyllysine-residue acetyltransferase] S-acetyldihydrolipoyllysine + Thiamin diphosphate (R03270, EC 1.2.4.1). Catalysed by pyruvate dehydrogenase E1 component subunit alpha: pdhA; pyruvate dehydrogenase E1 component subunit beta: E3U44_14375, E3U44_11225; pyruvate dehydrogenase E1 component: aceE.
3. [Dihydrolipoyllysine-residue acetyltransferase] S-acetyldihydrolipoyllysine <=> Acetyl-CoA + Enzyme N6-(dihydrolipoyl)lysine. Acetyl-CoA + Enzyme N6-(dihydrolipoyl)lysine <=> CoA + [Dihydrolipoyllysine-residue acetyltransferase] S-acetyldihydrolipoyllysine (R02569, EC 2.3.1.12). Catalysed by pyruvate dehydrogenase E2 component (dihydrolipoyllysine-residue acetyltransferase): E3U44_14370, E3U44_11635.
- Alternative to steps 1-3: Pyruvate => Acetyl-CoA. Pyruvate + CoA + NAD+ <=> Acetyl-CoA + CO2 + NADH + H+ (R00209, EC 1.2.1.104). Catalysed by pyruvate dehydrogenase E1 component subunit alpha: pdhA; pyruvate dehydrogenase E1 component subunit beta: E3U44_14375, E3U44_11225; pyruvate dehydrogenase E1 component: aceE; dihydrolipoyl dehydrogenase: lpdA, E3U44_11230; pyruvate dehydrogenase E2 component (dihydrolipoyllysine-residue acetyltransferase): E3U44_14370, E3U44_11635.
4. Enzyme N6-(dihydrolipoyl)lysine <=> Enzyme N6-(lipoyl)lysine. Reaction R07618 (lpdA, E3U44_11230), as in step 6 of module M00009.

## Further reactions
- Pyruvate => Oxaloacetate. ATP + Pyruvate + HCO3- <=> ADP + Orthophosphate + Oxaloacetate (R00344, EC 6.4.1.1). Catalysed by pyruvate carboxylase subunit A: E3U44_14635; pyruvate carboxylase subunit B: oadA (E3U44_14640).

## Modules complete in this genome
- Citrate cycle, first carbon oxidation, oxaloacetate => 2-oxoglutarate (M00010)
- Citrate cycle, second carbon oxidation, 2-oxoglutarate => oxaloacetate (M00011)
- Citrate cycle (TCA cycle, Krebs cycle) (M00009)
- Pyruvate oxidation, pyruvate => acetyl-CoA (M00307)
- Methylcitrate cycle (M00982)
